# Naphthalene degradation - Lactobacillus gallinarum
KEGG pathway lgl00626
Organism: Lactobacillus gallinarum (Prokaryotes > Bacteria > Bacilli > Lactobacillus)
Genes are placed on KEGG's reference pathway by orthology. The organism may not use every step.
Class: Metabolism > Xenobiotics biodegradation and metabolism

Reactions:
- 1-Hydroxymethylnaphthalene => 1-Naphthaldehyde. 1-Hydroxymethylnaphthalene + NAD+ <=> 1-Naphthaldehyde + NADH + H+ (R06917, EC 1.1.1.1). Catalysed by acetaldehyde dehydrogenase / alcohol dehydrogenase: AO203_05030.
- (2-Naphthyl)methanol => 2-Naphthaldehyde. (2-Naphthyl)methanol + NAD+ <=> 2-Naphthaldehyde + NADH + H+ (R06927, EC 1.1.1.1). Catalysed by acetaldehyde dehydrogenase / alcohol dehydrogenase: AO203_05030.
